RNA biosynthesis > RNA polymerase II-dependent transcription > transcription co-activation > SAGA complex > DUB histone deubiquitinating module > component UBP22
Ananas comosus, MapMan bin assignment (PLAZA 5.0)

Identifier: 15.3.4.3.2.2
Parent bin: RNA biosynthesis > RNA polymerase II-dependent transcription > transcription co-activation > SAGA complex > DUB histone deubiquitinating module

Genes assigned to this bin (2):
- Aco022402
- Aco018176
